L-isoleucine biosynthesis in Micromonospora violae

Class: Amino-acid biosynthesis. Proteins placed by automatic annotation (unreviewed entries).

Sub-pathway: 2-oxobutanoate from pyruvate
Step 1 of 3: (R)-citramalate synthase (EC 2.3.3.21). Genes: EV382_6393 (A0A4Q7USY3)
  pyruvate + acetyl-CoA + H2O = (3R)-citramalate + CoA + H(+) [RHEA:19045]

Sub-pathway: L-isoleucine from 2-oxobutanoate
Step 1 of 4: acetolactate synthase (EC 2.2.1.6). Genes: EV382_6382 (A0A4Q7UMZ5), EV382_6381 (A0A4Q7UQX8)
  2 pyruvate + H(+) = (2S)-2-acetolactate + CO2 [RHEA:25249]
Step 2 of 4: ketol-acid reductoisomerase (NADP(+)) (EC 1.1.1.86); ketol-acid reductoisomerase [NAD(P)(+)] (EC 1.1.1.383). Genes: ilvC (EV382_6383, A0A4Q7USX4)
  (2R)-2,3-dihydroxy-3-methylbutanoate + NADP(+) = (2S)-2-acetolactate + NADPH + H(+) [RHEA:22068]
  (2R,3R)-2,3-dihydroxy-3-methylpentanoate + NADP(+) = (S)-2-ethyl-2-hydroxy-3-oxobutanoate + NADPH + H(+) [RHEA:13493]
Step 3 of 4: dihydroxy-acid dehydratase (EC 4.2.1.9). Genes: ilvD (EV382_6379, A0A4Q7USY2)
  (2R,3R)-2,3-dihydroxy-3-methylpentanoate = (S)-3-methyl-2-oxopentanoate + H2O [RHEA:27694]
  (2R)-2,3-dihydroxy-3-methylbutanoate = 3-methyl-2-oxobutanoate + H2O [RHEA:24809]
Step 4 of 4: branched-chain-amino-acid transaminase (EC 2.6.1.42). Genes: EV382_6388 (A0A4Q7UQU3)
  L-leucine + 2-oxoglutarate = 4-methyl-2-oxopentanoate + L-glutamate [RHEA:18321]
  L-valine + 2-oxoglutarate = 3-methyl-2-oxobutanoate + L-glutamate [RHEA:24813]
  L-isoleucine + 2-oxoglutarate = (S)-3-methyl-2-oxopentanoate + L-glutamate [RHEA:24801]
Step 4 of 4: branched-chain-amino-acid transaminase (EC 2.6.1.42). Genes: EV382_2986 (A0A4Q7UJH3)
  L-isoleucine + 2-oxoglutarate = (S)-3-methyl-2-oxopentanoate + L-glutamate [RHEA:24801]
  L-valine + 2-oxoglutarate = 3-methyl-2-oxobutanoate + L-glutamate [RHEA:24813]
  L-leucine + 2-oxoglutarate = 4-methyl-2-oxopentanoate + L-glutamate [RHEA:18321]
